A KEGG organism pathway
Organism: Sodalis praecaptivus (Prokaryotes > Bacteria > Enterobacteria > Sodalis)
Projected from a reference pathway through KEGG orthologs, so not all of it need apply to this organism.

[Genes]
  wcaJ (Sant_1459): Putative UDP-glucose lipid carrier transferase [K03606; EC 2.7.8.31]
  wcaL (Sant_1454): Amylovoran biosynthesis glycosyl transferase [K16703; EC 2.4.-.-]
  wcaK (Sant_1450): Extracellular polysaccharide pyruvyl transferase [K16710]
  rfe (Sant_0289): Undecaprenyl-phosphate alpha-N-acetylglucosaminyltransferase [K02851; EC 2.7.8.33, 2.7.8.35]
  rffM (Sant_0300): Putative UDP-N-acetyl-D-mannosaminuronic acid transferase [K02852; EC 2.4.1.180]
  Sant_0298: 4-alpha-L-fucosyltransferase [K12582; EC 2.4.1.325]
  cysE (Sant_3993): Serine acetyltransferase [K00640; EC 2.3.1.30]
  Sant_1461: Acyltransferase 3, possibly involved in capsule biosynthesis [K16568]

The pathway described above: Exopolysaccharide biosynthesis - Sodalis praecaptivus
KEGG pathway sod00543
Class: Metabolism > Glycan biosynthesis and metabolism
